# RNA processing > organelle machinery > RNA modification > C-to-U RNA editing > PPR-type RNA editing factor activities > RNA editing factor (MEF13)

Organism: Tripterygium wilfordii
Source: MapMan bin assignment (PLAZA 5.0)

Genes assigned to this bin (2):
- TWI34G0230
- TWI74G0136

Identifier: 16.11.3.3.4.11
Parent bin: RNA processing > organelle machinery > RNA modification > C-to-U RNA editing > PPR-type RNA editing factor activities
